Pathway: Ribosome - Leuconostoc carnosum
KEGG pathway lcn03010
Organism: Leuconostoc carnosum (Prokaryotes > Bacteria > Bacilli > Leuconostoc)
The steps and any description are KEGG's general ones. This genome's genes are matched to them by orthology.
Class: Genetic Information Processing > Translation

[Genes]
- C270_r07937: 16S ribosomal RNA [K01977]
- C270_r07939: 16S ribosomal RNA [K01977]
- C270_r07941: 16S ribosomal RNA [K01977]
- C270_r07943: 16S ribosomal RNA [K01977]
- C270_r07945: 23S ribosomal RNA [K01980]
- C270_r07947: 23S ribosomal RNA [K01980]
- C270_r07949: 23S ribosomal RNA [K01980]
- C270_r07951: 23S ribosomal RNA [K01980]
- C270_r07929: 5S ribosomal RNA [K01985]
- C270_r07931: 5S ribosomal RNA [K01985]
- C270_r07933: 5S ribosomal RNA [K01985]
- C270_r07935: 5S ribosomal RNA [K01985]
- C270_04615: 30S ribosomal protein S1 [K02945]
- rpsB (C270_03505): 30S ribosomal protein S2 [K02967]
- C270_00795: 30S ribosomal protein S3 [K02982]
- rpsD (C270_06925): 30S ribosomal protein S4 [K02986]
- C270_00845: 30S ribosomal protein S5 [K02988]
- C270_07190: ribosomal protein S6 [K02990]
- C270_00725: 30S ribosomal protein S7 [K02992]
- rpsH (C270_00830): 30S ribosomal protein S8 [K02994]
- rpsI (C270_00935): 30S ribosomal protein S9 [K02996]
- rpsJ (C270_00760): 30S ribosomal protein S10 [K02946]
- C270_00885: 30S ribosomal protein S11 [K02948]
- rpsL (C270_00720): 30S ribosomal protein S12 [K02950]
- rpsM (C270_00880): 30S ribosomal protein S13 [K02952]
- C270_03165: 30S ribosomal protein S14 [K02954]
- rpsO (C270_01945): 30S ribosomal protein S15 [K02956]
- C270_02595: 30S ribosomal protein S16 [K02959]
- C270_00810: 30S ribosomal protein S17 [K02961]
- rpsR (C270_07180): 30S ribosomal protein S18 [K02963]
- rpsS (C270_00785): 30S ribosomal protein S19 [K02965]
- rpsT (C270_01940): 30S ribosomal protein S20 [K02968]
- rpsU (C270_04670): 30S ribosomal protein S21 [K02970]
- rplA (C270_01115): 50S ribosomal protein L1 [K02863]
- rplB (C270_00780): 50S ribosomal protein L2 [K02886]
- rplC (C270_00765): 50S ribosomal protein L3 [K02906]
- rplD (C270_00770): 50S ribosomal protein L4 [K02926]
- rplE (C270_00825): 50S ribosomal protein L5 [K02931]
- rplF (C270_00835): 50S ribosomal protein L6 [K02933]
- rplI (C270_07170): 50S ribosomal protein L9 [K02939]
- rplJ (C270_01120): 50S ribosomal protein L10 [K02864]
- rplK (C270_01110): 50S ribosomal protein L11 [K02867]
- C270_01125: 50S ribosomal protein L7/L12 [K02935]
- rplM (C270_00930): 50S ribosomal protein L13 [K02871]
- rplN (C270_00815): 50S ribosomal protein L14 [K02874]
- C270_00855: 50S ribosomal protein L15 [K02876]
- rplP (C270_00800): 50S ribosomal protein L16 [K02878]
- rplQ (C270_00895): 50S ribosomal protein L17 [K02879]
- rplR (C270_00840): 50S ribosomal protein L18 [K02881]
- rplS (C270_02475): 50S ribosomal protein L19 [K02884]
- C270_05160: 50S ribosomal protein L20 [K02887]
- C270_03330: 50S ribosomal protein [K02888]
- rplV (C270_00790): 50S ribosomal protein L22 [K02890]
- C270_00775: 50S ribosomal protein L23 [K02892]
- rplX (C270_00820): 50S ribosomal protein L24 [K02895]
- rpmA (C270_03335): 50S ribosomal protein L27 [K02899]
- rpmB (C270_05405): 50S ribosomal protein L28 [K02902]
- C270_00805: 50S ribosomal protein L29 [K02904]
- rpmD (C270_00850): 50S ribosomal protein L30 [K02907]
- rpmE2 (C270_06210): 50S ribosomal protein L31 type [K02909]
- rpmF (C270_02835): 50S ribosomal protein L32 [K02911]
- C270_01095: 50S ribosomal protein L33 [K02913]
- rpmG (C270_03160): 50S ribosomal protein L33 [K02913]
- rpmH (C270_07780): 50S ribosomal protein L34 [K02914]
- rpmI (C270_05165): 50S ribosomal protein L35 [K02916]
- C270_00875: 50S ribosomal protein L36 [K02919]
